AMP biosynthesis via de novo pathway in Acromyrmex insinuator

Class: Purine metabolism. Proteins placed by automatic annotation (unreviewed entries).

Sub-pathway: AMP from IMP
Step 1 of 2: adenylosuccinate synthase (EC 6.3.4.4). Genes: G6Z75_0006188 (A0A836EXK6)
  IMP + L-aspartate + GTP = N(6)-(1,2-dicarboxyethyl)-AMP + GDP + phosphate + 2 H(+) [RHEA:15753]
Step 2 of 2: adenylosuccinate lyase (EC 4.3.2.2). Genes: Adsl_1 (G6Z75_0014147, A0A836JDK8)
  N(6)-(1,2-dicarboxyethyl)-AMP = fumarate + AMP [RHEA:16853]
  (2S)-2-[5-amino-1-(5-phospho-beta-D-ribosyl)imidazole-4-carboxamido]succinate = 5-amino-1-(5-phospho-beta-D-ribosyl)imidazole-4-carboxamide + fumarate [RHEA:23920]
